ornithine-citrulline shuttle

Organism: Dioscorea rotundata
Source: DrotundataCyc enzyme list, placed on PMN pathways by enzyme name (computationally predicted pathway/genome database)

Identifier: PWY-7060
Pathway class: Photosynthesis
Linked pathways: CO2 -> Calvin-Benson-Bassham cycle

Summary (from the reference record of this pathway):
In plants photorespiratory glycine oxidation in leaf mitochondria yields ammonia in large amounts. The excessive amount of cytotoxic ammonia inside mitochondria is refixed into glutamate in the chloroplasts [PMID 19555410] since the critical enzyme glutamate synthase (GOGAT) is exclusively located in the chloroplasts. However our knowledge about how ammonia is shuffled from mitochondria into chloroplasts is incomplete. The original thoughts are that ammonia itself is either actively or passively transported into chloroplasts and it is in the chloroplasts where ammonia is refixed. Two other proposals emerged since the discovery of a mitochondrial localized glutamine synthase which suggested that ammonia is refixed into glutamine within mitochondria [PMID 15273293] and transported, in the form of either glutamine [PMID 16143558] or citrulline [PMID 15273293, 8278506] into chloroplasts thereafter. In the form of citrulline, the ornithine-citrulline shuttle not only transfers ammonia from mitochondria to chloroplasts, it also simultaneously transfers one molecule of CO2 that is released from photorespiration back into chloroplasts for refixation. However, this proposed dual-functional shuttle comes with an energy cost. Comparing to the conventional proposal of direct ammonia transfer, it would consume two additional molecules of ATP. On the other hand, the glutamine-glutamate shuttle although only transfers ammonia would not cost any additional energy [PMID 16143558]. Up to date, there is not enough evidence to distinguish which one(s) of the three scenarios operate in vivo.

Reactions in order:
1. ammonium + L-glutamate + ATP => H+ + L-glutamine + ADP + phosphate (EC 6.3.1.2; GLUTAMINESYN-RXN)
   enzyme: glutamine synthetase, encoded by DRNTG_34555, DRNTG_15784, DRNTG_20172, DRNTG_21161, DRNTG_28629, DRNTG_07411
2. 2 ATP + L-glutamine + hydrogen carbonate + H2O => L-glutamate + carbamoyl phosphate + 2 ADP + phosphate + 2 H+ (EC 6.3.5.5; CARBPSYN-RXN)
   enzyme: carbamoyl phosphate synthetase, encoded by DRNTG_13748, DRNTG_02166
3. L-ornithine + carbamoyl phosphate <=> H+ + L-citrulline + phosphate (EC 2.1.3.3; ORNCARBAMTRANSFER-RXN)
   enzyme: ornithine carbamoyltransferase, encoded by DRNTG_10634
   follows step 8
4. L-citrulline [in] => L-citrulline [out] (TRANS-RXN-227)
   enzyme: arginine/citrulline exchanger, encoded by DRNTG_01734
5. L-citrulline [in] => L-citrulline [out] (TRANS-RXN-228)
   no enzyme is linked to this step in the database
6. H+ + L-citrulline + phosphate => L-ornithine + carbamoyl phosphate (EC 2.1.3.3; RXN-13482)
   no enzyme is linked to this step in the database
7. L-ornithine [in] => L-ornithine [out] (TRANS-RXN-229)
   no enzyme is linked to this step in the database
8. L-ornithine [in] => L-ornithine [out] (TRANS-RXN-230)
   enzyme: ornithine/ornithine exchanger, encoded by DRNTG_01734
9. carbamoyl phosphate + ADP + H2O + H+ <=> ammonium + hydrogen carbonate + ATP (EC 2.7.2.2; CARBAMATE-KINASE-RXN)
   no enzyme is linked to this step in the database
   follows step 6

Genes (10): DRNTG_34555, DRNTG_15784, DRNTG_20172, DRNTG_21161, DRNTG_28629, DRNTG_07411, DRNTG_13748, DRNTG_02166, DRNTG_10634, DRNTG_01734
